# Protein homeostasis > ubiquitin-proteasome system > membrane-associated protein degradation > chloroplast-associated protein degradation (CHLORAD) > protein retrotranslocase (SP2)

Organism: Asparagus officinalis
Source: MapMan bin assignment (PLAZA 5.0)

Genes assigned to this bin (1):
- evm.TU.AsparagusV1_06.1856.V1.1

Identifier: 19.2.4.3.2
Parent bin: Protein homeostasis > ubiquitin-proteasome system > membrane-associated protein degradation > chloroplast-associated protein degradation (CHLORAD)
